Organism: Theobroma cacao
Source: CocoaCyc enzyme list, placed on PMN pathways by enzyme name (computationally predicted pathway/genome database)

Reactions in order:
1. L-aspartate + 2-oxoglutarate <=> oxaloacetate + L-glutamate (EC 2.6.1.1)
   enzyme: aspartate transaminase, encoded by Thecc.01G153200, Thecc.09G040800, Thecc.01G106100, Thecc.03G265000, Thecc.09G107800, Thecc.03G162800, Thecc.09G040700, Thecc.04G155400, Thecc.09G018600
2. oxaloacetate + NADH + H+ <=> (S)-malate + NAD+ (EC 1.1.1.37)
   enzyme: malate dehydrogenase, encoded by Thecc.10G088900, Thecc.06G174300, Thecc.10G002100, Thecc.07G104800, Thecc.01G080800, Thecc.03G089000, Thecc.09G101700, Thecc.01G365100, Thecc.01G386900, Thecc.04G255200, Thecc.06G099400, Thecc.09G047400, Thecc.02G035100

Genes (22): Thecc.01G153200, Thecc.09G040800, Thecc.01G106100, Thecc.03G265000, Thecc.09G107800, Thecc.03G162800, Thecc.09G040700, Thecc.04G155400, Thecc.09G018600, Thecc.10G088900, Thecc.06G174300, Thecc.10G002100, Thecc.07G104800, Thecc.01G080800, Thecc.03G089000, Thecc.09G101700, Thecc.01G365100, Thecc.01G386900, Thecc.04G255200, Thecc.06G099400, Thecc.09G047400, Thecc.02G035100

Pathway name: L-aspartate degradation II

Identifier: MALATE-ASPARTATE-SHUTTLE-PWY
Pathway class: Generation of Precursor Metabolites and Energy
Evidence in the reference record: computational

Summary (from the reference record of this pathway):
In this eukaryotic route of aspartate degradation, aspartate is converted to malate as part of the reversible malate-aspartate shuttle. This pathway spans the mitochondrial and cytoplasmic spaces, transferring reducing equivalents across the mitochondrial membrane. It is one of several shuttle mechanisms used to transfer electrons from cytosolic NADH produced by glycolysis into the mitochondrion, because NADH itself cannot cross the inner mitochondrial membrane. Inside the mitochondrion, NADH can be oxidized by the electron transport chain to produce ATP.

In the cytosolic reactions of this shuttle shown here, oxaloacetate produced by transamination of aspartate is reduced to malate by electrons from NADH. Malate is transported into the mitochondrial matrix via the malate-α-ketoglutarate carrier. There, malate is oxidized by NAD+ back to oxaloacetate, forming NADH. Mitochondrial oxaloacetate (which also does not readily cross the inner mitochondrial membrane) is transaminated to aspartate, which can be transported back to the cytosol via the glutamate-aspartate carrier. In the cytosol, oxaloacetate is regenerated by transamination of aspartate. Because this shuttle is reversible, electrons from NADH are brought into the mitochondrion when the NADH/NAD+ ratio is higher in the cytosol than in the mitochondrial matrix. The malate-aspartate shuttle yields approximately 3 molecules of ATP per molecule of cytosolic NADH [Voet04].

In mammals, this shuttle is found in liver, heart and kidney. The malate-aspartate shuttle may be present in fungi [PMID 14622413]. In plants, however, a malate/oxaloacetate shuttle has been described [PMID 14671011].

In another route of aspartate degradation in eukaryotes and prokaryotes, aspartate is converted to the corresponding keto acid, oxaloacetate (a TCA cycle I (prokaryotic) intermediate), by the transamination reaction shown here (see pathway L-aspartate degradation I). This reversible reaction also biosynthesizes aspartate (see pathway L-aspartate biosynthesis). In addition, aspartate is a precursor for many other compounds including lysine, threonine, methionine and NAD+ (see aspartate superpathway and pathway L-aspartate biosynthesis). In mammals and most land vertebrates, aspartate can also be degraded by entering the urea cycle at the point of citrulline, and is ultimately converted to fumarate (see pathway urea cycle). In prokaryotes, aspartate can be degraded to fumarate by aspartate ammonia-lyase (see pathway L-glutamate degradation II).
